CMP-3-deoxy-D-manno-octulosonate biosynthesis in Limnobaculum parvum

Class: Nucleotide-sugar biosynthesis. Proteins placed by automatic annotation (unreviewed entries).

Sub-pathway: CMP-3-deoxy-D-manno-octulosonate from 3-deoxy-D-manno-octulosonate and CTP
Step 1 of 1: 3-deoxy-manno-octulosonate cytidylyltransferase (EC 2.7.7.38). Genes: kdsB (HYN51_16095, A0A2Y9U271)
  3-deoxy-alpha-D-manno-oct-2-ulosonate + CTP = CMP-3-deoxy-beta-D-manno-octulosonate + diphosphate [RHEA:23448]
